# RNA processing > RNA modification > pseudouridylation > tRNA pseudouridine synthase (TruA)

Organism: Cucumis sativus L.
Source: MapMan bin assignment (PLAZA 5.0)

Genes assigned to this bin (6):
- CsaV3_1G004580
- CsaV3_1G036700
- CsaV3_4G037020
- CsaV3_5G029790
- CsaV3_6G000260
- CsaV3_6G004840

Identifier: 16.5.3.1
Parent bin: RNA processing > RNA modification > pseudouridylation
